Lipopolysaccharide biosynthesis - Sinorhizobium kummerowiae
KEGG pathway skm00540
Organism: Sinorhizobium kummerowiae (Prokaryotes > Bacteria > Alphaproteobacteria > Sinorhizobium)
Genes are placed on KEGG's reference pathway by orthology. The organism may not use every step.
Class: Metabolism > Glycan biosynthesis and metabolism

[KDO2-lipid A biosynthesis, Raetz pathway, LpxL-LpxM type (module M00060, partly present)]
Step 1: UDP-N-acetyl-alpha-D-glucosamine => UDP-3-O-(3-hydroxytetradecanoyl)-N-acetylglucosamine. (3R)-3-Hydroxytetradecanoyl-[acyl-carrier protein] + UDP-N-acetyl-alpha-D-glucosamine <=> Acyl-carrier protein + UDP-3-O-(3-hydroxytetradecanoyl)-N-acetylglucosamine (R04567, EC 2.3.1.129). Catalysed by UDP-N-acetylglucosamine acyltransferase: lpxA (PZL22_001667).
Step 2: UDP-3-O-(3-hydroxytetradecanoyl)-N-acetylglucosamine => UDP-3-O-(3-hydroxytetradecanoyl)-D-glucosamine. UDP-3-O-(3-hydroxytetradecanoyl)-N-acetylglucosamine + H2O <=> UDP-3-O-(3-hydroxytetradecanoyl)-D-glucosamine + Acetate (R04587, EC 3.5.1.108). Catalysed by UDP-3-O-[3-hydroxymyristoyl] N-acetylglucosamine deacetylase: lpxC (PZL22_002503).
Step 3: UDP-3-O-(3-hydroxytetradecanoyl)-D-glucosamine => UDP-2,3-bis(3-hydroxytetradecanoyl)glucosamine. UDP-3-O-(3-hydroxytetradecanoyl)-D-glucosamine + (3R)-3-Hydroxytetradecanoyl-[acyl-carrier protein] <=> UDP-2,3-bis(3-hydroxytetradecanoyl)glucosamine + Acyl-carrier protein (R04550, EC 2.3.1.191). Catalysed by UDP-3-O-[3-hydroxymyristoyl] glucosamine N-acyltransferase: lpxD (PZL22_001665).
Step 4: UDP-2,3-bis(3-hydroxytetradecanoyl)glucosamine => Lipid X. UDP-2,3-bis(3-hydroxytetradecanoyl)glucosamine + H2O <=> UMP + Lipid X (R04549, EC 3.6.1.54). Catalysed by UDP-2,3-diacylglucosamine hydrolase: PZL22_001668.
Step 5: UDP-2,3-bis(3-hydroxytetradecanoyl)glucosamine + Lipid X => Lipid A disaccharide. UDP-2,3-bis(3-hydroxytetradecanoyl)glucosamine + Lipid X <=> UDP + Lipid A disaccharide (R04606, EC 2.4.1.182). Catalysed by lipid-A-disaccharide synthase: lpxB (PZL22_001669).
Step 6: Lipid A disaccharide => 2,3,2'3'-Tetrakis(3-hydroxytetradecanoyl)-D-glucosaminyl-1,6-beta-D-glucosamine 1,4'-bisphosphate. ATP + Lipid A disaccharide <=> ADP + 2,3,2'3'-Tetrakis(3-hydroxytetradecanoyl)-D-glucosaminyl-1,6-beta-D-glucosamine 1,4'-bisphosphate (R04657, EC 2.7.1.130). Catalysed by tetraacyldisaccharide 4'-kinase: lpxK (PZL22_004422).
Step 7: 2,3,2'3'-Tetrakis(3-hydroxytetradecanoyl)-D-glucosaminyl-1,6-beta-D-glucosamine 1,4'-bisphosphate => 3-Deoxy-D-manno-octulosonyl-lipid IV(A). 2,3,2'3'-Tetrakis(3-hydroxytetradecanoyl)-D-glucosaminyl-1,6-beta-D-glucosamine 1,4'-bisphosphate + CMP-3-deoxy-D-manno-octulosonate <=> 3-Deoxy-D-manno-octulosonyl-lipid IV(A) + CMP (R04658, EC 2.4.99.12). Catalysed by 3-deoxy-D-manno-octulosonic-acid transferase: waaA (PZL22_004420).
Step 8: 3-Deoxy-D-manno-octulosonyl-lipid IV(A) => KDO2-lipid IVA. 3-Deoxy-D-manno-octulosonyl-lipid IV(A) + CMP-3-deoxy-D-manno-octulosonate <=> KDO2-lipid IVA + CMP (R05074, EC 2.4.99.13). Catalysed by 3-deoxy-D-manno-octulosonic-acid transferase: waaA.
Step 9: KDO2-lipid IVA => Lauroyl-KDO2-lipid IV(A). Dodecanoyl-[acyl-carrier protein] + KDO2-lipid IVA <=> Lauroyl-KDO2-lipid IV(A) + Acyl-carrier protein (R05146, EC 2.3.1.241). Catalysed by Kdo2-lipid IVA lauroyltransferase/acyltransferase: PZL22_002186.
Step 10: Lauroyl-KDO2-lipid IV(A) => KDO2-lipid A. Reaction R05075. No gene is listed for this step.

[Further reactions]
  1-Dephospho-KDO2-lipid A => 1-PEtN-KDO2-lipid A. Phosphatidylethanolamine + 1-Dephospho-KDO2-lipid A <=> Diacylglycerol + 1-PEtN-KDO2-lipid A (R12202, EC 2.7.8.43). Catalysed by lipid A ethanolaminephosphotransferase: PZL22_000134.
  Lipid IVB => Deacyl-lipid IVB. Lipid IVB + H2O <=> Deacyl-lipid IVB + (R)-3-Hydroxymyristic acid (R12198, EC 3.1.1.-). Catalysed by lipid A 3-O-deacylase: PZL22_002031.
  2,3,2'3'-Tetrakis(3-hydroxytetradecanoyl)-D-glucosaminyl-1,6-beta-D-glucosamine 1,4'-bisphosphate => Deacyl-lipid IVA. 2,3,2'3'-Tetrakis(3-hydroxytetradecanoyl)-D-glucosaminyl-1,6-beta-D-glucosamine 1,4'-bisphosphate + H2O <=> Deacyl-lipid IVA + (R)-3-Hydroxymyristic acid (R12199, EC 3.1.1.-). Catalysed by lipid A 3-O-deacylase: PZL22_002031.
  KDO2-lipid A => KDO2-lipid A 1-(2-aminoethyl diphosphate). Phosphatidylethanolamine + KDO2-lipid A <=> Diacylglycerol + KDO2-lipid A 1-(2-aminoethyl diphosphate) (R11555, EC 2.7.8.43). Catalysed by lipid A ethanolaminephosphotransferase: PZL22_000134.
  KDO2-lipid A 1-(2-aminoethyl diphosphate) => KDO2-lipid A 1,4'-bis(2-aminoethyl diphosphate). Phosphatidylethanolamine + KDO2-lipid A 1-(2-aminoethyl diphosphate) <=> Diacylglycerol + KDO2-lipid A 1,4'-bis(2-aminoethyl diphosphate) (R11557, EC 2.7.8.43). Catalysed by lipid A ethanolaminephosphotransferase: PZL22_000134.
  D-Arabinose 5-phosphate => 3-Deoxy-D-manno-octulosonate 8-phosphate. 3-Deoxy-D-manno-octulosonate 8-phosphate + Orthophosphate <=> Phosphoenolpyruvate + D-Arabinose 5-phosphate + H2O (R03254, EC 2.5.1.55). Catalysed by 2-dehydro-3-deoxyphosphooctonate aldolase (KDO 8-P synthase): kdsA (PZL22_001602).
  3-Deoxy-D-manno-octulosonate => CMP-3-deoxy-D-manno-octulosonate. CTP + 3-Deoxy-D-manno-octulosonate <=> Diphosphate + CMP-3-deoxy-D-manno-octulosonate (R03351, EC 2.7.7.38). Catalysed by 3-deoxy-manno-octulosonate cytidylyltransferase (CMP-KDO synthetase): PZL22_003839.
  Octadecanoyl-[acyl-carrier protein] + H. pylori KDO2-lipid IVA <=> Stearoyl-KDO2-lipid IVA + Acyl-carrier protein (R12193, EC 2.3.1.-). Catalysed by Kdo2-lipid IVA lauroyltransferase/acyltransferase: PZL22_002186.
  D-Arabinose 5-phosphate <=> D-Ribulose 5-phosphate (R01530, EC 5.3.1.13). Catalysed by arabinose-5-phosphate isomerase: PZL22_004176.
  3-Deoxy-D-manno-octulosonyl-lipid IV(A) + CMP-3-deoxy-D-manno-octulosonate <=> Di[3-deoxy-D-manno-octulosonyl]-lipid IV(A) + CMP (R06285, EC 2.4.99.13). Catalysed by 3-deoxy-D-manno-octulosonic-acid transferase: waaA.
